Pathway: Insulin signaling pathway - Acanthisitta chloris (rifleman)
KEGG pathway achl04910
Organism: Acanthisitta chloris (rifleman) (Eukaryotes > Animals > Birds > Passeriformes)
The steps and any description are KEGG's general ones. This genome's genes are matched to them by orthology.
Class: Organismal Systems > Endocrine system

Insulin binding to its receptor results in the tyrosine phosphorylation of insulin receptor substrates (IRS) by the insulin receptor tyrosine kinase (INSR). This allows association of IRSs with the regulatory subunit of phosphoinositide 3-kinase (PI3K). PI3K activates 3-phosphoinositide-dependent protein kinase 1 (PDK1), which activates Akt, a serine kinase. Akt in turn deactivates glycogen synthase kinase 3 (GSK-3), leading to activation of glycogen synthase (GYS) and thus glycogen synthesis. Activation of Akt also results in the translocation of GLUT4 vesicles from their intracellular pool to the plasma membrane, where they allow uptake of glucose into the cell. Akt also leads to mTOR-mediated activation of protein synthesis by eIF4 and p70S6K. The translocation of GLUT4 protein is also elicited through the CAP/Cbl/TC10 pathway, once Cbl is phosphorylated by INSR. Other signal transduction proteins interact with IRS including GRB2. GRB2 is part of the cascade including SOS, RAS, RAF and MEK that leads to activation of mitogen-activated protein kinase (MAPK) and mitogenic responses in the form of gene transcription. SHC is another substrate of INSR. When tyrosine phosphorylated, SHC associates with GRB2 and can thus activate the RAS/MAPK pathway independently of IRS-1.

Interactions and regulation (reference wiring, genes placed by orthology):
- INS activates 103800983 [INSR].
- 103800983 [INSR] activates 103802148 [IRS2] by phosphorylation.
- 103802148 [IRS2] activates PIK3CA group (PIK3CA, PIK3CB, PIK3CD, PIK3R3, PIK3R2, PIK3R1).
- PIK3CA group activates PRKCZ and PDPK1 via Phosphatidylinositol-3,4,5-trisphosphate.
- PDPK1 activates 103801923 [AKT] by phosphorylation.
- PDPK1 activates PRKCZ by phosphorylation.
- 103801923 [AKT] activates PDE3B by phosphorylation.
- 103801923 [AKT] inhibits 103801526 [GSK3B] by phosphorylation.
- 103801923 [AKT] acts indirectly on PPP1CA group (PPP1CA, PPP1CC, PPP1CB, PPP1R3B, PPP1R3A, PPP1R3C, 103800089 [PPP1R3], 103810961 [PPP1R3]).
- 103801526 [GSK3B] inhibits GYS2 by phosphorylation.
- GYS2 activates Starch.
- PPP1CA group inhibits PHKG1 group (PHKG1, CALML4, CALM2, PHKB, PHKA1, PHKA2, 103799168 [CALM], 103803500 [CALM]) by dephosphorylation.
- PPP1CA group activates GYS2 by dephosphorylation.
- PHKG1 group activates PYGB/PYGL by phosphorylation.
- PYGB/PYGL inhibits Starch.
- PDE3B inhibits 3',5'-Cyclic AMP.
- 3',5'-Cyclic AMP activates PRKAR1B group (PRKAR1B, PRKAR2A, 103804251 [PKA], 103804326 [PRKAR]).

Genes:
- INS (103802297): insulin [K04526]
- 103800983: LOW QUALITY PROTEIN: insulin receptor-like [K04527; EC 2.7.10.1]
- 103802148: LOW QUALITY PROTEIN: insulin receptor substrate 2-B-like [K07187]
- PIK3R3 (103800635): phosphatidylinositol 3-kinase regulatory subunit gamma [K02649]
- PIK3R2 (103807634): phosphatidylinositol 3-kinase regulatory subunit beta [K02649]
- PIK3R1 (103807943): phosphatidylinositol 3-kinase regulatory subunit alpha isoform X1 [K02649]
- PIK3CA (103797203): LOW QUALITY PROTEIN: phosphatidylinositol 4,5-bisphosphate 3-kinase catalytic subunit alpha isoform [K00922; EC 2.7.1.153]
- PIK3CB (103801633): phosphatidylinositol 4,5-bisphosphate 3-kinase catalytic subunit beta isoform [K00922; EC 2.7.1.153]
- PIK3CD (103801693): phosphatidylinositol 4,5-bisphosphate 3-kinase catalytic subunit delta isoform [K00922; EC 2.7.1.153]
- PDPK1 (103798629): 3-phosphoinositide-dependent protein kinase 1 [K06276; EC 2.7.11.1]
- 103801923: RAC-gamma serine/threonine-protein kinase isoform X1 [K04456; EC 2.7.11.1]
- 103801526: glycogen synthase kinase-3 beta [K03083; EC 2.7.11.26]
- GYS2 (103804827): glycogen [starch] synthase, liver isoform X1 [K00693; EC 2.4.1.11]
- PPP1CA (103806086): serine/threonine-protein phosphatase PP1-alpha catalytic subunit [K06269; EC 3.1.3.16]
- PPP1CC (103806390): serine/threonine-protein phosphatase PP1-gamma catalytic subunit [K06269; EC 3.1.3.16]
- PPP1CB (103807823): LOW QUALITY PROTEIN: serine/threonine-protein phosphatase PP1-beta catalytic subunit [K06269; EC 3.1.3.16]
- 103800089: protein phosphatase 1 regulatory subunit 3C-B-like [K07189]
- PPP1R3B (103800402): protein phosphatase 1 regulatory subunit 3B [K07189]
- PPP1R3A (103806284): protein phosphatase 1 regulatory subunit 3A [K07189]
- PPP1R3C (103809196): protein phosphatase 1 regulatory subunit 3C [K07189]
- 103810961: protein phosphatase 1 regulatory subunit 3D-like [K07189]
- PHKG1 (103797250): phosphorylase b kinase gamma catalytic chain, skeletal muscle/heart isoform isoform X1 [K00871; EC 2.7.11.19]
- PHKB (103797804): phosphorylase b kinase regulatory subunit beta isoform X1 [K07190]
- PHKA1 (103801850): phosphorylase b kinase regulatory subunit alpha, skeletal muscle isoform [K07190]
- PHKA2 (103803194): phosphorylase b kinase regulatory subunit alpha, liver isoform [K07190]
- 103799168: LOW QUALITY PROTEIN: calmodulin-A-like [K02183]
- 103803500: calmodulin [K02183]
- CALML4 (103804201): calmodulin-like protein 4 [K02183]
- CALM2 (103807630): calmodulin [K02183]
- PYGB (103802140): glycogen phosphorylase, brain form [K00688; EC 2.4.1.1]
- PYGL (103802435): glycogen phosphorylase, liver form [K00688; EC 2.4.1.1]
- PDE3B (103809553): cGMP-inhibited 3',5'-cyclic phosphodiesterase [K13296; EC 3.1.4.17]
- 103804251: cAMP-dependent protein kinase catalytic subunit beta [K04345; EC 2.7.11.11]
- 103804326: cAMP-dependent protein kinase type I-beta regulatory subunit [K04739]
- PRKAR1B (103808518): cAMP-dependent protein kinase type I-beta regulatory subunit [K04739]
- PRKAR2A (103809839): cAMP-dependent protein kinase type II-alpha regulatory subunit [K04739]
- PRKCZ (103809176): protein kinase [K18952; EC 2.7.11.13]
